Organism: Oryza sativa Kitaake
Source: MapMan bin assignment (PLAZA 5.0)

Genes assigned to this bin (20):
OsKitaake01g023500, OsKitaake02g061100, OsKitaake02g211100, OsKitaake03g147800, OsKitaake03g226500, OsKitaake03g359500, OsKitaake03g396100, OsKitaake04g143200, OsKitaake08g129400, OsKitaake09g045900, OsKitaake11g223600, OsKitaake11g224200, OsKitaake11g224600, OsKitaake11g226300, OsKitaake11g226400, OsKitaake11g226700, OsKitaake12g169600, OsKitaake12g174400, OsKitaake12g174500, OsKitaake12g174700

MapMan bin: External stimuli response > pathogen > defense mechanisms > systemic acquired resistance (SAR) > regulatory protein (CBP60/SARD)
Identifier: 26.9.3.1.4
Parent bin: External stimuli response > pathogen > defense mechanisms > systemic acquired resistance (SAR)
